Pyruvate metabolism - Melitaea cinxia (Glanville fritillary)
KEGG pathway mcix00620
Organism: Melitaea cinxia (Glanville fritillary) (Eukaryotes > Animals > Insects > Lepidoptera)
The steps and any description are KEGG's general ones. This genome's genes are matched to them by orthology.
Class: Metabolism > Carbohydrate metabolism

[Pyruvate oxidation, pyruvate => acetyl-CoA (module M00307, complete in this genome)]
Step 1: Pyruvate + Thiamin diphosphate => 2-(alpha-Hydroxyethyl)thiamine diphosphate. Pyruvate + Thiamin diphosphate <=> 2-(alpha-Hydroxyethyl)thiamine diphosphate + CO2 (R00014, EC 1.2.4.1). Catalysed by pyruvate dehydrogenase E1 component subunit alpha: L(b002) (123662965); pyruvate dehydrogenase E1 component subunit beta: Pdhb (123657560).
Step 2: 2-(alpha-Hydroxyethyl)thiamine diphosphate + Enzyme N6-(lipoyl)lysine <=> [Dihydrolipoyllysine-residue acetyltransferase] S-acetyldihydrolipoyllysine + Thiamin diphosphate (R03270, EC 1.2.4.1). Catalysed by pyruvate dehydrogenase E1 component subunit alpha: L(b002); pyruvate dehydrogenase E1 component subunit beta: Pdhb.
Step 3: [Dihydrolipoyllysine-residue acetyltransferase] S-acetyldihydrolipoyllysine <=> Acetyl-CoA + Enzyme N6-(dihydrolipoyl)lysine. Acetyl-CoA + Enzyme N6-(dihydrolipoyl)lysine <=> CoA + [Dihydrolipoyllysine-residue acetyltransferase] S-acetyldihydrolipoyllysine (R02569, EC 2.3.1.12). Catalysed by pyruvate dehydrogenase E2 component (dihydrolipoyllysine-residue acetyltransferase): muc (123660127).
  Alternative to steps 1-3: Pyruvate => Acetyl-CoA. Pyruvate + CoA + NAD+ <=> Acetyl-CoA + CO2 + NADH + H+ (R00209, EC 1.2.1.104). Catalysed by pyruvate dehydrogenase E1 component subunit alpha: L(b002); pyruvate dehydrogenase E1 component subunit beta: Pdhb; dihydrolipoyl dehydrogenase: DLDH (123654288); pyruvate dehydrogenase E2 component (dihydrolipoyllysine-residue acetyltransferase): muc.
Step 4: Enzyme N6-(dihydrolipoyl)lysine <=> Enzyme N6-(lipoyl)lysine. Enzyme N6-(dihydrolipoyl)lysine + NAD+ <=> Enzyme N6-(lipoyl)lysine + NADH + H+ (R07618, EC 1.8.1.4). Catalysed by dihydrolipoyl dehydrogenase: DLDH.

[Further reactions]
  (S)-Malate <=> Pyruvate + CO2. (S)-Malate + NADP+ <=> Pyruvate + CO2 + NADPH + H+ (R00216, EC 1.1.1.40). Catalysed by malate dehydrogenase (oxaloacetate-decarboxylating)(NADP+): 123657604, 123657605, 123658084.
  Oxaloacetate <=> (S)-Malate. (S)-Malate + NAD+ <=> Oxaloacetate + NADH + H+ (R00342, EC 1.1.1.37). Catalysed by malate dehydrogenase: Mdh1 (123655988); malate dehydrogenase: 123655889, 123656440, Mdh2 (123663187), 123670274, 123670275.
  Phosphoenolpyruvate => Pyruvate. ATP + Pyruvate <=> ADP + Phosphoenolpyruvate (R00200, EC 2.7.1.40). Catalysed by pyruvate kinase: 123655053, 123655225, 123655383, 123669261.
  Acetyl phosphate => Acetate. Acetyl phosphate + H2O <=> Acetate + Orthophosphate (R00317, EC 3.6.1.7). Catalysed by acylphosphatase: 123655467, 123656514, 123658450.
  Acetate <=> Acetyl adenylate. ATP + Acetate <=> Diphosphate + Acetyl adenylate (R00316, EC 6.2.1.1). Catalysed by acetyl-CoA synthetase: AcCoAS (123668351).
  Acetyl adenylate <=> Acetyl-CoA. Acetyl adenylate + CoA <=> AMP + Acetyl-CoA (R00236, EC 6.2.1.1). Catalysed by acetyl-CoA synthetase: AcCoAS.
  Acetyl-CoA => Acetoacetyl-CoA. 2 Acetyl-CoA <=> CoA + Acetoacetyl-CoA (R00238, EC 2.3.1.9). Catalysed by acetyl-CoA C-acetyltransferase: Acat1 (123658367).
  Pyruvate => Oxaloacetate. ATP + Pyruvate + HCO3- <=> ADP + Orthophosphate + Oxaloacetate (R00344, EC 6.4.1.1). Catalysed by pyruvate carboxylase: PCB (123661020).
  Acetyl-CoA => Malonyl-CoA. ATP + Acetyl-CoA + HCO3- <=> ADP + Orthophosphate + Malonyl-CoA (R00742, EC 6.4.1.2). Catalysed by acetyl-CoA carboxylase / biotin carboxylase 1: ACC (123668303).
  Phosphoenolpyruvate => Pyruvate. Nucleoside triphosphate + Pyruvate <=> NDP + Phosphoenolpyruvate (R02320, EC 2.7.1.40). Catalysed by pyruvate kinase: 123655053, 123655225, 123655383, 123669261.
  Oxaloacetate <=> Phosphoenolpyruvate. GTP + Oxaloacetate <=> GDP + Phosphoenolpyruvate + CO2 (R00431, EC 4.1.1.32). Catalysed by phosphoenolpyruvate carboxykinase (GTP): 123665564.
  Oxaloacetate <=> Phosphoenolpyruvate. ITP + Oxaloacetate <=> IDP + Phosphoenolpyruvate + CO2 (R00726, EC 4.1.1.32). Catalysed by phosphoenolpyruvate carboxykinase (GTP): 123665564.
  (S)-Malate <=> Fumarate. (S)-Malate <=> Fumarate + H2O (R01082, EC 4.2.1.2). Catalysed by fumarate hydratase, class II: 123660788.
  (S)-Lactate <=> Pyruvate. (S)-Lactate + NAD+ <=> Pyruvate + NADH + H+ (R00703, EC 1.1.1.27). Catalysed by L-lactate dehydrogenase: Ldh (123668749).
  Ethanol <=> Acetaldehyde. Ethanol + NADP+ <=> Acetaldehyde + NADPH + H+ (R00746, EC 1.1.1.2). Catalysed by alcohol dehydrogenase (NADP+): 123662037, 123662538.
  Acetaldehyde <=> Acetate. Acetaldehyde + NAD+ + H2O <=> Acetate + NADH + H+ (R00710, EC 1.2.1.3). Catalysed by aldehyde dehydrogenase (NAD+): 123655505, 123655506, 123655507, Aldh (123659319); aldehyde dehydrogenase family 7 member A1: Aldh7A1 (123653431).
  Ethanol <=> Acetaldehyde. Ethanol + NAD+ <=> Acetaldehyde + NADH + H+ (R00754, EC 1.1.1.1). Catalysed by S-(hydroxymethyl)glutathione dehydrogenase / alcohol dehydrogenase: Fdh (123659370).
  (R)-S-Lactoylglutathione => (R)-Lactate. (R)-S-Lactoylglutathione + H2O <=> Glutathione + (R)-Lactate (R01736, EC 3.1.2.6). Catalysed by hydroxyacylglutathione hydrolase: tzn (123656865).
  (R)-Lactaldehyde <=> Methylglyoxal. (R)-Lactaldehyde + NAD+ <=> Methylglyoxal + NADH + H+ (R02527, EC 1.1.1.79). Catalysed by glyoxylate/hydroxypyruvate reductase: 123660249.
  (R)-S-Lactoylglutathione <=> Methylglyoxal. (R)-S-Lactoylglutathione <=> Glutathione + Methylglyoxal (R02530, EC 4.4.1.5). Catalysed by lactoylglutathione lyase: Glo1 (123667638).

[Other genes on the map]
  Faah (123665030): fumarylacetoacetate hydrolase domain-containing protein 2 [K29029; EC 5.3.2.2]

[Modules complete in this genome]
  Pyruvate oxidation, pyruvate => acetyl-CoA (M00307)
